A KEGG organism pathway
Organism: Bacteroides thetaiotaomicron VPI-5482 (Prokaryotes > Bacteria > Bacteroidota > Bacteroides)
Genes are placed on KEGG's reference pathway by orthology. The organism may not use every step.

Reaction sequence 1 (genes listed for only part of it):
Step 1: Sulfur-carrier protein => Adenylyl-[sulfur-carrier protein]. Reaction R07459. No gene is listed for this step.
Step 2: Adenylyl-[sulfur-carrier protein] => Thiocarboxy-[sulfur-carrier protein]. Reaction R07461. No gene is listed for this step.
Step 3: New starting compound: L-Tyrosine => Iminoglycine. L-Tyrosine + S-Adenosyl-L-methionine + Reduced acceptor <=> Iminoglycine + 4-Cresol + 5'-Deoxyadenosine + L-Methionine + Acceptor (R10246, EC 4.1.99.19). Catalysed by 2-iminoacetate synthase: BT_0649, BT_1836.
Step 4: 1-Deoxy-D-xylulose 5-phosphate + Iminoglycine + Thiocarboxy-[sulfur-carrier protein] => 2-[(2R,5Z)-2-Carboxy-4-methylthiazol-5(2H)-ylidene]ethyl phosphate. 1-Deoxy-D-xylulose 5-phosphate + Iminoglycine + Thiocarboxy-[sulfur-carrier protein] <=> 2-[(2R,5Z)-2-Carboxy-4-methylthiazol-5(2H)-ylidene]ethyl phosphate + Sulfur-carrier protein + 2 H2O (R10247, EC 2.8.1.10). Catalysed by thiazole synthase: BT_0651.
Step 5: 2-[(2R,5Z)-2-Carboxy-4-methylthiazol-5(2H)-ylidene]ethyl phosphate => 2-(2-Carboxy-4-methylthiazol-5-yl)ethyl phosphate. Reaction R09977. No gene is listed for this step.
Step 6: New starting compound: Aminoimidazole ribotide => 4-Amino-2-methyl-5-(phosphooxymethyl)pyrimidine. Aminoimidazole ribotide + S-Adenosyl-L-methionine <=> 4-Amino-2-methyl-5-(phosphooxymethyl)pyrimidine + 5'-Deoxyadenosine + L-Methionine + Formate + CO (R03472, EC 4.1.99.17). Catalysed by phosphomethylpyrimidine synthase: BT_0650.
Step 7: 4-Amino-2-methyl-5-(phosphooxymethyl)pyrimidine => 4-Amino-5-hydroxymethyl-2-methylpyrimidine diphosphate. ATP + 4-Amino-2-methyl-5-(phosphooxymethyl)pyrimidine <=> ADP + 4-Amino-5-hydroxymethyl-2-methylpyrimidine diphosphate (R04509, EC 2.7.4.7). Catalysed by hydroxymethylpyrimidine/phosphomethylpyrimidine kinase: BT_0790.
Step 8: 4-Amino-5-hydroxymethyl-2-methylpyrimidine diphosphate + 2-(2-Carboxy-4-methylthiazol-5-yl)ethyl phosphate => Thiamin monophosphate. 4-Amino-5-hydroxymethyl-2-methylpyrimidine diphosphate + 2-(2-Carboxy-4-methylthiazol-5-yl)ethyl phosphate <=> Thiamin monophosphate + Diphosphate + CO2 (R10712, EC 2.5.1.3). Catalysed by thiamine-phosphate pyrophosphorylase: BT_0647, BT_0652.
Step 9: Thiamin monophosphate => Thiamin diphosphate. ATP + Thiamin monophosphate <=> ADP + Thiamin diphosphate (R00617, EC 2.7.4.16). Catalysed by thiamine-monophosphate kinase: BT_1882.

Reaction sequence 2 (genes listed for only part of it):
Step 1: 5-(2-Hydroxyethyl)-4-methylthiazole => 4-Methyl-5-(2-phosphooxyethyl)thiazole. Reaction R04448. No gene is listed for this step.
Step 2: New starting compound: 4-Amino-5-hydroxymethyl-2-methylpyrimidine => 4-Amino-2-methyl-5-(phosphooxymethyl)pyrimidine. ATP + 4-Amino-5-hydroxymethyl-2-methylpyrimidine <=> ADP + 4-Amino-2-methyl-5-(phosphooxymethyl)pyrimidine (R03471, EC 2.7.1.49). Catalysed by hydroxymethylpyrimidine/phosphomethylpyrimidine kinase: BT_0790.
Step 3: 4-Amino-2-methyl-5-(phosphooxymethyl)pyrimidine => 4-Amino-5-hydroxymethyl-2-methylpyrimidine diphosphate. Reaction R04509 (BT_0790), as in step 7 of reaction sequence 1.
Step 4: 4-Amino-5-hydroxymethyl-2-methylpyrimidine diphosphate + 4-Methyl-5-(2-phosphooxyethyl)thiazole => Thiamin monophosphate. 4-Amino-5-hydroxymethyl-2-methylpyrimidine diphosphate + 4-Methyl-5-(2-phosphooxyethyl)thiazole <=> Diphosphate + Thiamin monophosphate (R03223, EC 2.5.1.3). Catalysed by thiamine-phosphate pyrophosphorylase: BT_0647, BT_0652.

Further reactions:
* Thiamin monophosphate => Thiamine. Thiamin monophosphate + H2O <=> Thiamine + Orthophosphate (R02135, EC 3.1.3.1, 3.1.3.100). Catalysed by alkaline phosphatase: BT_3708; ribosome biogenesis GTPase / thiamine phosphate phosphatase: BT_1190, BT_2250.
* Thiamine => Thiamin diphosphate. ATP + Thiamine <=> AMP + Thiamin diphosphate (R00619, EC 2.7.6.2). Catalysed by thiamine pyrophosphokinase: BT_2397.
* Thiamin diphosphate => Thiamin monophosphate. Thiamin diphosphate + H2O <=> Thiamin monophosphate + Orthophosphate (R00615, EC 3.6.1.-). Catalysed by ribosome biogenesis GTPase / thiamine phosphate phosphatase: BT_1190, BT_2250.
* Thiamin diphosphate => Thiamin triphosphate. Thiamin diphosphate + ADP <=> Thiamin triphosphate + AMP (R11319, EC 2.7.4.3). Catalysed by adenylate kinase: BT_4387.
* Thiamine => 4-Amino-5-hydroxymethyl-2-methylpyrimidine + 5-(2-Hydroxyethyl)-4-methylthiazole. Thiamine + H2O <=> 4-Amino-5-hydroxymethyl-2-methylpyrimidine + 5-(2-Hydroxyethyl)-4-methylthiazole + H+ (R02133, EC 3.5.99.2). Catalysed by thiaminase (transcriptional activator TenA): BT_3146.
* 4-Amino-5-aminomethyl-2-methylpyrimidine => 4-Amino-5-hydroxymethyl-2-methylpyrimidine. 4-Amino-5-aminomethyl-2-methylpyrimidine + H2O <=> 4-Amino-5-hydroxymethyl-2-methylpyrimidine + Ammonia (R09993, EC 3.5.99.2). Catalysed by thiaminase (transcriptional activator TenA): BT_3146.
* D-Glyceraldehyde 3-phosphate + Pyruvate => 1-Deoxy-D-xylulose 5-phosphate. Pyruvate + D-Glyceraldehyde 3-phosphate <=> 1-Deoxy-D-xylulose 5-phosphate + CO2 (R05636, EC 2.2.1.7). Catalysed by 1-deoxy-D-xylulose-5-phosphate synthase: BT_1403, BT_4099.

Name of this pathway: Thiamine metabolism - Bacteroides thetaiotaomicron VPI-5482
KEGG pathway bth00730
Class: Metabolism > Metabolism of cofactors and vitamins
